# ABC transporters - Denitrificimonas caeni
KEGG pathway dce02010
Organism: Denitrificimonas caeni (Prokaryotes > Bacteria > other Gammaproteobacteria > Denitrificimonas)
Projected from a reference pathway through KEGG orthologs, so not all of it need apply to this organism.
Class: Environmental Information Processing > Membrane transport

Interactions and regulation (reference wiring, genes placed by orthology):
  Sulfate/Thiosulfate is linked to the complex of O6P33_09590 [cysA] + cysW + cysT + O6P33_11160 [cysP] (relation type not given).
  Orthophosphate is linked to the complex of pstB + pstA + O6P33_07760 [pstC] + O6P33_07755 [pstS]/O6P33_09215 [pstS] (relation type not given).
  Fe3+ is linked to the complex of O6P33_10640 [afuC] + O6P33_02280 [afuB] + O6P33_02570 [afuA] (relation type not given).
  Molybdate is linked to the complex of O6P33_08765 [modC] + modB + modA (relation type not given).
  Lipoprotein is linked to the complex of lolD/O6P33_10255 [lolD] + O6P33_06165 [lolC_E_F]/O6P33_10260 [lolC_E_F] (relation type not given).
  Putrescine is linked to the complex of O6P33_03750 [potI] + potA + O6P33_03730 [potF]/O6P33_03735 [potF] + O6P33_03745 [potH] (relation type not given).
  Lipopolysaccharide is linked to the complex of lptB + lptG + lptF (relation type not given).
  Heme is linked to the complex of ccmA + ccmB + O6P33_07355 [ccmC] (relation type not given).
  L-Lysine/L-Arginine/L-Ornithine is linked to the complex of O6P33_03280 [putative lysine/arginine/ornithine/histidine/octopine transport system permease protein] + O6P33_03270 [putative lysine/arginine/ornithine/histidine/octopine transport system ATP-binding protein] + O6P33_03285 [putative lysine/arginine/ornithine/histidine/octopine transport system permease protein] + O6P33_03275 [putative lysine/arginine/ornithine/histidine/octopine transport system substrate-binding protein] (relation type not given).
  L-Valine/L-Leucine/L-Isoleucine is linked to the complex of O6P33_08165 [livF] + livG + O6P33_08175 [livM] + livH + O6P33_08185 [livK] (relation type not given).
  D-Methionine is linked to the complex of O6P33_02315 [metN] + O6P33_02320 [metI] + O6P33_02325 [metQ] (relation type not given).
  Phospholipid is linked to the complex of O6P33_12705 [mlaF]/O6P33_04255 [mlaF] + mlaE/O6P33_12710 [mlaE] + O6P33_04270 [mlaC] + mlaD/O6P33_12700 [mlaD] + O6P33_04275 [mlaB] (relation type not given).
  Vitamin B12 is linked to O6P33_12285 [btuF] (relation type not given).
  Zinc cation is linked to the complex of znuC + znuB + znuA (relation type not given).

Genes:
  O6P33_11160: sulfate ABC transporter substrate-binding protein [K02048]
  cysT (O6P33_09580): sulfate ABC transporter permease subunit CysT [K02046]
  cysW (O6P33_09585): sulfate ABC transporter permease subunit CysW [K02047]
  O6P33_09590: sulfate ABC transporter ATP-binding protein [K02045; EC 7.3.2.3]
  modA (O6P33_08775): molybdate ABC transporter substrate-binding protein [K02020]
  modB (O6P33_08770): molybdate ABC transporter permease subunit [K02018]
  O6P33_08765: ATP-binding cassette domain-containing protein [K02017; EC 7.3.2.5]
  O6P33_02570: extracellular solute-binding protein [K02012]
  O6P33_02280: iron ABC transporter permease [K02011]
  O6P33_10640: ABC transporter ATP-binding protein [K02010; EC 7.2.2.7]
  O6P33_03730: polyamine ABC transporter substrate-binding protein [K11073]
  O6P33_03735: polyamine ABC transporter substrate-binding protein [K11073]
  O6P33_03750: ABC transporter permease subunit [K11074]
  O6P33_03745: ABC transporter permease subunit [K11075]
  potA (O6P33_03740): polyamine ABC transporter ATP-binding protein [K11076; EC 7.6.2.16]
  O6P33_04270: ABC transporter substrate-binding protein [K07323]
  mlaD (O6P33_04265): outer membrane lipid asymmetry maintenance protein MlaD [K02067]
  O6P33_12700: MlaD family protein [K02067]
  O6P33_12710: ABC transporter permease [K02066]
  mlaE (O6P33_04260): lipid asymmetry maintenance ABC transporter permease subunit MlaE [K02066]
  O6P33_04275: STAS domain-containing protein [K07122]
  O6P33_12705: ATP-binding cassette domain-containing protein [K02065]
  O6P33_04255: ABC transporter ATP-binding protein [K02065]
  O6P33_07755: phosphate ABC transporter substrate-binding protein [K02040]
  O6P33_09215: phosphate ABC transporter substrate-binding/OmpA family protein [K02040]
  O6P33_07760: ABC transporter permease subunit [K02037]
  pstA (O6P33_07765): phosphate ABC transporter permease PstA [K02038]
  pstB (O6P33_07770): phosphate ABC transporter ATP-binding protein PstB [K02036; EC 7.3.2.1]
  O6P33_03275: ABC transporter substrate-binding protein [K23055]
  O6P33_03280: ABC transporter permease [K23056]
  O6P33_03285: ABC transporter permease [K23057]
  O6P33_03270: ABC transporter ATP-binding protein [K23058; EC 7.4.2.1]
  O6P33_08185: branched-chain amino acid ABC transporter substrate-binding protein [K01999]
  livH (O6P33_08180): high-affinity branched-chain amino acid ABC transporter permease LivH [K01997]
  O6P33_08175: high-affinity branched-chain amino acid ABC transporter permease LivM [K01998]
  livG (O6P33_08170): high-affinity branched-chain amino acid ABC transporter ATP-binding protein LivG [K01995]
  O6P33_08165: ABC transporter ATP-binding protein [K01996]
  O6P33_02325: MetQ/NlpA family ABC transporter substrate-binding protein [K02073]
  O6P33_02320: ABC transporter permease [K02072]
  O6P33_02315: methionine ABC transporter ATP-binding protein [K02071]
  O6P33_08255: extracellular solute-binding protein [K13893]
  O6P33_08260: extracellular solute-binding protein [K13893]
  O6P33_08250: microcin C ABC transporter permease YejB [K13894]
  O6P33_08245: ABC transporter permease [K13895]
  O6P33_08240: ABC transporter ATP-binding protein [K13896]
  O6P33_12285: cobalamin-binding protein [K06858]
  znuA (O6P33_02285): zinc ABC transporter substrate-binding protein ZnuA [K09815]
  znuB (O6P33_02300): zinc ABC transporter permease subunit ZnuB [K09816]
  znuC (O6P33_02295): zinc ABC transporter ATP-binding protein ZnuC [K09817; EC 7.2.2.20]
  O6P33_06165: lipoprotein-releasing ABC transporter permease subunit [K09808]
  O6P33_10260: FtsX-like permease family protein [K09808]
  O6P33_10255: ABC transporter ATP-binding protein [K09810; EC 7.6.2.-]
  lolD (O6P33_06170): lipoprotein-releasing ABC transporter ATP-binding protein LolD [K09810; EC 7.6.2.-]
  ccmD (O6P33_07360): heme exporter protein CcmD [K02196]
  O6P33_07355: heme ABC transporter permease [K02195]
  ccmB (O6P33_07350): heme exporter protein CcmB [K02194]
  ccmA (O6P33_07345): cytochrome c biogenesis heme-transporting ATPase CcmA [K02193; EC 7.6.2.5]
  lptF (O6P33_06895): LPS export ABC transporter permease LptF [K07091]
  lptG (O6P33_06900): LPS export ABC transporter permease LptG [K11720]
  lptB (O6P33_13015): LPS export ABC transporter ATP-binding protein [K06861; EC 7.5.2.5]
  ftsX (O6P33_02675): permease-like cell division protein FtsX [K09811]
  ftsE (O6P33_02670): cell division ATP-binding protein FtsE [K09812]
  msbA (O6P33_06930): lipid A export permease/ATP-binding protein MsbA [K11085; EC 7.5.2.6]
  O6P33_10980: ABC transporter ATP-binding protein/permease [K24821]
  O6P33_03785: ABC transporter ATP-binding protein [K18893]
  O6P33_10400: type I secretion system permease/ATPase [K12541]
  msr(E) (O6P33_04400): ABC-F type ribosomal protection protein Msr(E) [K18231]
